panAsp_v1 (panAsp-GEM): Inositol phosphate metabolism
Organism: Aspergillus oryzae
9 reactions and 13 genes.

- 1-phosphatidyl-1D-myo-inositols => diglycerides + 1D-myo-inositol 1,2-cyclic phosphate in the cytoplasm. Phosphatidylinositol phospholipase C (EC 4.6.1.13), encoded by AO090003001009.
- alpha-D-glucose 6-phosphate => 1D-myo-inositol 3-phosphate in the cytoplasm. Myo-inositol-phosphate synthase (EC 5.5.1.4), encoded by AO090701000359.
- H2O + 1D-myo-inositol 3-phosphate => myo-inositol + phosphate in the cytoplasm. Inositol monophosphatase (EC 3.1.3.25), encoded by AO090038000262 or AO090124000088 or AO090206000077;AO090206000078.
- myo-inositol + oxygen => D-glucuronate in the cytoplasm. Myo-inositol oxygenase (EC 1.13.99.1), encoded by AO090011000613.
- myo-inositol + NAD(+) => 2-keto-myo-inositol + NADH in the cytoplasm. Myo-inositol 2-dehydrogenase (EC 1.1.1.18), encoded by AO090011000044;AO090001000624;AO090011000612;AO090120000018;AO090011000611.
- myo-inositol hexakisphosphate => myo-inositol + 6 phosphate in the cytoplasm. Phytase (EC 3.1.3.8), encoded by AO090124000063;AO090010000202;AO090010000201 or AO090023000481 or AO090023000692 or AO090023000448.
- 1-phosphatidyl-1D-myo-inositol 4,5-bisphosphates + H2O => phosphate + 1-phosphatidyl-1D-myo-inositol 4-phosphates in the cytoplasm. Phosphoinositide phosphatase (EC 3.1.3.36), encoded by AO090023000764;AO090023000763.
- H2O + 1D-myo-inositol 1,4,5-trisphosphate => 1D-myo-inositol 1,4-bisphosphate + phosphate in the cytoplasm. Inositol polyphosphate phosphatase (EC 3.1.3.56), encoded by AO090102000272.
- H2O + 1D-myo-inositol 1,4-bisphosphate => myo-inositol + phosphate in the cytoplasm. Inositol-1,4-bisphosphate 1-phosphatase (EC 3.1.3.57), no gene assigned.

Genes: AO090003001009, AO090701000359, AO090038000262, AO090124000088, AO090206000077;AO090206000078, AO090011000613, AO090124000063;AO090010000202;AO090010000201, AO090023000481, AO090023000692, AO090023000448, AO090023000764;AO090023000763, AO090102000272, AO090011000044;AO090001000624;AO090011000612;AO090120000018;AO090011000611